Lipid metabolism > sphingolipid biosynthesis
Oryza sativa ssp. japonica, MapMan bin assignment (PLAZA 5.0)

Identifier: 5.4
Parent bin: Lipid metabolism
Child terms with annotated genes: Lipid metabolism > sphingolipid biosynthesis > serine C-palmitoyltransferase complex (11); Lipid metabolism > sphingolipid biosynthesis > delta-8 sphingolipid desaturase (SLD) (1); Lipid metabolism > sphingolipid biosynthesis > sphingolipid fatty acid 2-hydroxylase (FAH) (2); Lipid metabolism > sphingolipid biosynthesis > ceramide kinase (1); Lipid metabolism > sphingolipid biosynthesis > glycosylinositol phosphorylceramide (GIPC) biosynthesis (7); Lipid metabolism > sphingolipid biosynthesis > serine C-palmitoyltransferase regulator (ORM) (3); Lipid metabolism > sphingolipid biosynthesis > ketosphinganine reductase (TSC10) (1); Lipid metabolism > sphingolipid biosynthesis > sphingobase hydroxylase (SBH) (4); Lipid metabolism > sphingolipid biosynthesis > delta-4 sphingolipid desaturase (DSD) (1); Lipid metabolism > sphingolipid biosynthesis > ceramide synthase (LOH) (4); Lipid metabolism > sphingolipid biosynthesis > sphingosine transfer protein (3); Lipid metabolism > sphingolipid biosynthesis > sphingoid long-chain base kinase (3); Lipid metabolism > sphingolipid biosynthesis > sphingoid long-chain base phosphate phosphatase (1)

Lipid metabolism > sphingolipid biosynthesis > serine C-palmitoyltransferase complex (11):
LOC4332274, LOC4343112, LOC4350591, Os07g0447200, LOC4326964, Os04g0518650, LOC4348231, LOC4326965, LOC4343114, LOC4326966, LOC4331075

Lipid metabolism > sphingolipid biosynthesis > delta-8 sphingolipid desaturase (SLD) (1):
- LOC4346776 (delta(8)-fatty-acid desaturase 2)

Lipid metabolism > sphingolipid biosynthesis > sphingolipid fatty acid 2-hydroxylase (FAH) (2):
LOC4334311 LOC4352850

Lipid metabolism > sphingolipid biosynthesis > ceramide kinase (1):
LOC4330198

Lipid metabolism > sphingolipid biosynthesis > glycosylinositol phosphorylceramide (GIPC) biosynthesis (7):
LOC4324799, LOC4330028, LOC4333742, LOC4338297, LOC4338968, LOC4339463, LOC9267681

Lipid metabolism > sphingolipid biosynthesis > serine C-palmitoyltransferase regulator (ORM) (3):
LOC4336696 LOC4330292 LOC4343133

Lipid metabolism > sphingolipid biosynthesis > ketosphinganine reductase (TSC10) (1):
LOC4330439

Lipid metabolism > sphingolipid biosynthesis > sphingobase hydroxylase (SBH) (4):
LOC9268279, LOC4340921, LOC4330718, LOC4343979

Lipid metabolism > sphingolipid biosynthesis > delta-4 sphingolipid desaturase (DSD) (1):
LOC4330104

Lipid metabolism > sphingolipid biosynthesis > ceramide synthase (LOH) (4):
- LOC4330600 (ASC1-like protein 2)
- LOC9268169 (ASC1-like protein 1)
- LOC4329785 (ASC1-like protein 1)
- LOC4332339 (ASC1-like protein 3)

Lipid metabolism > sphingolipid biosynthesis > sphingosine transfer protein (3):
LOC4333879 LOC4334340 LOC4346286

Lipid metabolism > sphingolipid biosynthesis > sphingoid long-chain base kinase (3):
LOC4336541, LOC4344674, LOC4349120

Lipid metabolism > sphingolipid biosynthesis > sphingoid long-chain base phosphate phosphatase (1):
LOC4334495
